Butanoate metabolism - Actinobaculum sp. 313
KEGG pathway actt00650
Organism: Actinobaculum sp. 313 (Prokaryotes > Bacteria > Actinomycetota > Actinobaculum)
Genes are placed on KEGG's reference pathway by orthology. The organism may not use every step.
Class: Metabolism > Carbohydrate metabolism

[Reactions]
Succinate semialdehyde => Succinate. Succinate semialdehyde + NAD+ + H2O <=> Succinate + NADH + H+ (R00713, EC 1.2.1.16). Catalysed by succinate-semialdehyde dehydrogenase / glutarate-semialdehyde dehydrogenase: gabD2 (DDD63_02375).
Succinate semialdehyde => Succinate. Succinate semialdehyde + NADP+ + H2O <=> Succinate + NADPH + H+ (R00714, EC 1.2.1.16, 1.2.1.79). Catalysed by succinate-semialdehyde dehydrogenase / glutarate-semialdehyde dehydrogenase: gabD2.
Acetone <=> Propan-2-ol. Acetone + NADPH + H+ <=> Propan-2-ol + NADP+ (R01550, EC 1.1.1.80). Catalysed by isopropanol dehydrogenase (NADP+): DDD63_10810.
Succinate <=> Fumarate. Quinone + Succinate <=> Hydroquinone + Fumarate (R02164, EC 1.3.5.1). Catalysed by succinate dehydrogenase flavoprotein subunit: DDD63_03890; succinate dehydrogenase iron-sulfur subunit: DDD63_03895; succinate dehydrogenase cytochrome b subunit: DDD63_03885.
Pyruvate => Acetyl-CoA. Acetyl-CoA + Formate <=> CoA + Pyruvate (R00212, EC 2.3.1.54). Catalysed by formate C-acetyltransferase: pflB (DDD63_08415).
Pyruvate => (S)-2-Acetolactate. (S)-2-Acetolactate + CO2 <=> 2 Pyruvate (R00226, EC 2.2.1.6). Catalysed by acetolactate synthase I/II/III large subunit: DDD63_08730; acetolactate synthase I/III small subunit: DDD63_08725.
Pyruvate => Acetyl-CoA. 2 Reduced ferredoxin + Acetyl-CoA + CO2 + 2 H+ <=> 2 Oxidized ferredoxin + Pyruvate + CoA (R01196, EC 1.2.7.1). Catalysed by pyruvate ferredoxin oxidoreductase alpha subunit: porA (DDD63_05660); pyruvate ferredoxin oxidoreductase beta subunit: DDD63_05665; pyruvate ferredoxin oxidoreductase gamma subunit: DDD63_05655.
